Organism: Beta vulgaris
Source: MapMan bin assignment (PLAZA 5.0)

Complexes (45):
EL10Ac3g07335 EL10Ac5g10428 EL10Ac9g22448 EL10Ac2g04806 EL10Ac5g12039 EL10Ac5g12222 EL10Ac8g18386 EL10Ac8g20001 EL10Ac9g20672 EL10Ac3g05063 EL10Ac4g09841 EL10Ac3g05204 EL10Ac5g11775 EL10Ac8g18546 EL10Ac1g02021 EL10Ac9g20673 EL10Ac5g11058 EL10Ac9g20674 EL10Ac2g04766 EL10Ac6g13261 EL10Ac2g03342 EL10Ac4g07676 EL10Ac8g18729 EL10Ac3g06094 EL10Ac4g09437
EL10Ac1g00848 EL10Ac5g11098 EL10Ac3g05273 EL10Ac3g06261 EL10Ac3g05908 EL10Ac6g15544 EL10Ac3g06678 EL10Ac7g16333 EL10Ac9g22223 EL10Ac5g11859 EL10Ac7g16534 EL10Ac6g14850 EL10Ac7g17786 EL10Ac1g00389 EL10Ac3g05176 EL10Ac7g17591 EL10Ac9g22496 EL10Ac6g13900 EL10Ac2g04196 EL10Ac7g17477

Regulation (9):
EL10Ac2g04299, EL10Ac2g04845, EL10Ac4g08172, EL10Ac5g10990, EL10Ac5g12548, EL10Ac6g13185, EL10Ac6g15185, EL10Ac7g17028, EL10As2g23227

MapMan bin: Vesicle trafficking > post-Golgi trafficking > target membrane fusion
Identifier: 22.3.5
Parent bin: Vesicle trafficking > post-Golgi trafficking
Child terms with annotated genes: Vesicle trafficking > post-Golgi trafficking > target membrane fusion > membrane fusion complexes (45); Vesicle trafficking > post-Golgi trafficking > target membrane fusion > regulation (9)
